Pathway: Ascorbate and aldarate metabolism - Amycolatopsis methanolica
KEGG pathway amq00053
Organism: Amycolatopsis methanolica (Prokaryotes > Bacteria > Actinomycetota > Amycolatopsis)
Genes are placed on KEGG's reference pathway by orthology. The organism may not use every step.
Class: Metabolism > Carbohydrate metabolism

Reactions
UDP-glucose => UDP-glucuronate. UDP-glucose + H2O + 2 NAD+ <=> UDP-glucuronate + 2 NADH + 2 H+ (R00286, EC 1.1.1.22). Catalysed by UDPglucose 6-dehydrogenase: ugd (AMETH_2581), ugd (AMETH_0119).
L-Xylulose 5-phosphate => L-Ribulose 5-phosphate. L-Ribulose 5-phosphate <=> L-Xylulose 5-phosphate (R03244, EC 5.1.3.22). Catalysed by L-ribulose-5-phosphate 3-epimerase: AMETH_2782.
L-Galactose => L-Galactono-1,4-lactone. L-Galactose + NAD+ <=> L-Galactono-1,4-lactone + NADH + H+ (R07675, EC 1.1.1.122). Catalysed by D-threo-aldose 1-dehydrogenase: AMETH_3594.
D-Glucuronolactone <=> D-Glucarate. D-Glucuronolactone + NAD+ + 2 H2O <=> D-Glucarate + NADH + H+ (R02957, EC 1.2.1.3). Catalysed by aldehyde dehydrogenase (NAD+): AMETH_0838, feaB (AMETH_3996), AMETH_4563, AMETH_3175, AMETH_3196, betB (AMETH_3200), AMETH_4960.
2,5-Dioxopentanoate <=> 2-Oxoglutarate. 2,5-Dioxopentanoate + NADP+ + H2O <=> 2-Oxoglutarate + NADPH + H+ (R00264, EC 1.2.1.3). Catalysed by aldehyde dehydrogenase (NAD+): AMETH_0838, feaB, AMETH_4563, AMETH_3175, AMETH_3196, betB, AMETH_4960.

Compounds on the reference map, across all species
Pyruvate; 2-Oxoglutarate; UDP-glucose; Ascorbate; GDP-mannose; myo-Inositol; UDP-glucuronate; D-Glucuronate; D-Arabinose; D-Xylulose 5-phosphate; L-Arabinose; D-Galacturonate; 2,5-Dioxopentanoate; L-Arabinonate; D-Tagaturonate; UDP-D-galacturonate; 3-Dehydro-L-gulonate; D-Arabinono-1,4-lactone; 5-Dehydro-4-deoxy-D-glucarate; 2-Dehydro-3-deoxy-L-arabinonate; L-Gulonate; D-Glucarate; D-Arabinonate; D-Galactarate; L-Gulono-1,4-lactone; Monodehydroascorbate; L-Ribulose 5-phosphate; L-Arabinono-1,4-lactone; L-Galactono-1,4-lactone; 2-Hydroxy-3-oxopropanoate; Threonate; L-Galactose; GDP-L-galactose; D-Glucuronolactone; beta-D-Glucuronoside; 3-Dehydro-L-threonate; L-xylo-Hexulonolactone; L-Xylulose 5-phosphate; 2-Dehydro-3-deoxy-D-xylonate; 2-Dehydro-3-deoxy-D-glucarate; 1-Phospho-alpha-D-galacturonate; (4R,5S)-4,5,6-Trihydroxy-2,3-dioxohexanoate; D-Glucuronate 1-phosphate; L-Xylonate; L-Lyxonate; Dehydroascorbate; Dehydro-D-arabinono-1,4-lactone; 3-Dehydro-L-gulonate 6-phosphate; L-Gulose; L-Gulose 1-phosphate; GDP-L-gulose; beta-L-Galactose 1-phosphate; L-Galactonate; L-Ascorbate 6-phosphate; D-Galactaro-1,5-lactone; D-Galactaro-1,4-lactone; L-Galactono-1,5-lactone

Related pathways
Citrate cycle (TCA cycle); Pentose and glucuronate interconversions; Fructose and mannose metabolism; Amino sugar and nucleotide sugar metabolism; Glyoxylate and dicarboxylate metabolism
